One subsystem of AGORA2 Olegusella massiliensis DSM 101849, a genome-scale metabolic model of Olegusella massiliensis DSM 101849, version 2.01: 3 reactions and 4 genes.
Reactions are grouped by the subsystem they have in other AGORA2 strains.

1. Acetoacetyl Coenzyme A:Acetate Coa-Transferase, EC 6.2.1.16
   Acetoacetate + ATP + CoA -> Acetoacetyl-CoA + AMP + Diphosphate  (cytoplasm)
   Genes: BN4314_RS02580

2. 2-Oxobutanoate formate lyase, EC 2.3.1.54
   2-Oxobutanoate + CoA -> Formate + Propanoyl-CoA  (cytoplasm)
   Genes: BN4314_RS05545 or BN4314_RS02655

3. Phosphate acetyltransferase, EC 2.3.1.8
   phosphate + Propanoyl-CoA -> CoA + Propanoyl phosphate  (cytoplasm)
   Genes: BN4314_RS07235

Subsystem: Propanoate metabolism